Reactions with no subsystem in Marinomonas atlantica Cmf 18 22
Subsystem of EMBL GEMs Marinomonas atlantica Cmf 18 22, a genome-scale metabolic model of Marinomonas atlantica Cmf 18 22. It holds 16 reactions and 10 genes.

1. CYSS2, EC 2.5.1.47
   O-Acetyl-L-serine + Thiosulfate → Acetate + S-Sulfo-L-cysteine  (cytosol)
   Genes: WP_067096250.1

2. SCYSSL
   2 Reduced glutathione + S-Sulfo-L-cysteine ⇌ L-Cysteine + Oxidized glutathione + H+ + Sulfite  (cytosol)

3. Biomass reaction
   0.000215957 10-Formyltetrahydrofolate + 0.497466 L-Alanine + 0.000215957 S-Adenosyl-L-methionine + 0.286451 L-Arginine + 0.233442 L-Asparagine + 0.233442 L-Aspartate + 52.4155 ATP + 0.00504062 Calcium + 0.00504062 Chloride + 0.000557809 CoA + 9.68419e-05 Co2+ + 0.129292 CTP + 0.000686609 Cu2+ + 0.0886878 L-Cysteine + 0.0253397 DATP + 0.0261638 DCTP + 0.0261638 DGTP + 0.0253397 DTTP + 0.000215957 FAD + 0.00650293 Fe2+ + 0.00756142 Fe3+ + 0.254849 L-Glutamine + 0.254849 L-Glutamate + 0.59329 Glycine + 0.208303 GTP + 47.0666 H2O + 0.0917461 L-Histidine + 0.281354 L-Isoleucine + 0.189029 Potassium + 0.436303 L-Leucine + 0.332324 L-Lysine + 0.148832 L-Methionine + 0.00840103 Magnesium + 0.000215957 5,10-Methylenetetrahydrofolate + 0.000669178 Mn2+ + 9.68419e-05 Menaquinol 8 + 0.00177318 NAD+ + 0.000432883 NADP+ + 0.179414 L-Phenylalanine + 0.214074 L-Proline + 0.000215957 Pyridoxal 5'-phosphate + 0.000215957 Riboflavin + 0.208977 L-Serine + 0.004201 Sulfate + 0.000215957 5,6,7,8-Tetrahydrofolate + 0.000215957 Thiamine diphosphate + 0.245675 L-Threonine + 0.0550478 L-Tryptophan + 0.133541 L-Tyrosine + 0.0968419 Undecaprenyl-diphospho-N-acetylmuramoyl-(N-acetylglucosamine)-L-ala-D-glu-meso-2,6-diaminopimeloyl-D-ala-D-ala + 0.139553 UTP + 0.409798 L-Valine + 0.000330231 Zinc → 52.2462 ADP + 52.2462 H+ + 52.242 Phosphate + 0.749462 Diphosphate  (cytosol)

4. Cysteine transaminase irreversible, EC 2.6.1.3
   L-Glutamate + Mercaptopyruvate → 2-Oxoglutarate + L-Cysteine  (cytosol)
   Genes: WP_067098925.1 or WP_067099536.1

5. Glutaredoxin reductase, EC 1.8.4.2
   Glutaredoxin (oxidized) + 2 Reduced glutathione → Glutaredoxin (reduced) + Oxidized glutathione  (cytosol)
   Genes: WP_067099662.1 or WP_067101016.1

6. Glutathione peroxidase
   Oxidized glutathione + 2 H2O ⇌ 2 Reduced glutathione + Hydrogen peroxide  (extracellular space)
   Genes: WP_067096463.1

7. Acetohydroxy acid isomeroreductase, EC 1.1.1.86
   (S)-2-Acetolactate + H+ + NADPH → (R)-2,3-Dihydroxy-3-methylbutanoate + NADP+  (cytosol)
   Genes: WP_067093912.1

8. 3-ketoacyl-CoA thiolase, EC 2.3.1.9
   3-Oxohexanoyl-CoA + CoA → Acetyl-CoA + Butanoyl-CoA  (cytosol)
   Genes: WP_067098172.1

9. 3-ketoacyl-CoA thiolase, EC 2.3.1.9
   3-Oxooctanoyl-CoA + CoA → Acetyl-CoA + Hexanoyl-CoA (n-C6:0CoA)  (cytosol)
   Genes: WP_067098172.1

10. 3-ketoacyl-CoA thiolase, EC 2.3.1.9
   3-Oxodecanoyl-CoA + CoA → Acetyl-CoA + Octanoyl-CoA (n-C8:0CoA)  (cytosol)
   Genes: WP_067098172.1

11. 3-ketoacyl-CoA thiolase, EC 2.3.1.9
   3-Oxododecanoyl-CoA + CoA → Acetyl-CoA + Decanoyl-CoA (n-C10:0CoA)  (cytosol)
   Genes: WP_067098172.1

12. 3-ketoacyl-CoA thiolase, EC 2.3.1.9
   3-Oxotetradecanoyl-CoA + CoA → Acetyl-CoA + Dodecanoyl-CoA (n-C12:0CoA)  (cytosol)
   Genes: WP_067098172.1

13. 3-ketoacyl-CoA thiolase, EC 2.3.1.9
   3-Oxohexadecanoyl-CoA + CoA → Acetyl-CoA + Tetradecanoyl-CoA (n-C14:0CoA)  (cytosol)
   Genes: WP_067098172.1

14. Nicotinate phosphoribosyltransferase
   Nicotinate D-ribonucleotide + Diphosphate ⇌ H+ + Nicotinate + 5-Phospho-alpha-D-ribose 1-diphosphate  (cytosol)

15. Phosphoglycerate mutase, EC 5.4.2.12
   3-Phospho-D-glycerate ⇌ D-Glycerate 2-phosphate  (cytosol)
   Genes: WP_067098293.1

16. Succinyldiaminopimelate transaminase, EC 2.6.1.17
   L-Glutamate + N-Succinyl-2-L-amino-6-oxoheptanedioate → 2-Oxoglutarate + N-Succinyl-LL-2,6-diaminoheptanedioate  (cytosol)
   Genes: WP_067095870.1

Genes: WP_067096250.1, WP_067098925.1, WP_067099536.1, WP_067099662.1, WP_067101016.1, WP_067096463.1, WP_067093912.1, WP_067098172.1, WP_067098293.1, WP_067095870.1